Tetrahydrofolate biosynthesis in Nitratireductor pacificus pht-3B

Class: Cofactor biosynthesis. Proteins placed by automatic annotation (unreviewed entries).

Sub-pathway: 2-amino-4-hydroxy-6-hydroxymethyl-7,8-dihydropteridine diphosphate from 7,8-dihydroneopterin triphosphate
Step 3 of 4: dihydroneopterin aldolase (EC 4.1.2.25). Genes: NA2_15859 (K2M6Z9)
  7,8-dihydroneopterin = 6-hydroxymethyl-7,8-dihydropterin + glycolaldehyde [RHEA:10540]

Sub-pathway: 7,8-dihydrofolate from 2-amino-4-hydroxy-6-hydroxymethyl-7,8-dihydropteridine diphosphate and 4-aminobenzoate
Step 1 of 2: dihydropteroate synthase (EC 2.5.1.15). Genes: NA2_15854 (K2MAC4)
  (7,8-dihydropterin-6-yl)methyl diphosphate + 4-aminobenzoate = 7,8-dihydropteroate + diphosphate [RHEA:19949]
Step 2 of 2: tetrahydrofolate synthase (EC 6.3.2.17); dihydrofolate synthase (EC 6.3.2.12). Genes: NA2_08946 (K2MEU4)
  (6S)-5,6,7,8-tetrahydrofolyl-(gamma-L-Glu)(n) + L-glutamate + ATP = (6S)-5,6,7,8-tetrahydrofolyl-(gamma-L-Glu)(n+1) + ADP + phosphate + H(+) [RHEA:10580]
  7,8-dihydropteroate + L-glutamate + ATP = 7,8-dihydrofolate + ADP + phosphate + H(+) [RHEA:23584]
  (6R)-5,10-methylenetetrahydrofolyl-(gamma-L-Glu)(n) + L-glutamate + ATP = (6R)-5,10-methylenetetrahydrofolyl-(gamma-L-Glu)(n+1) + ADP + phosphate + H(+) [RHEA:51912]
  10-formyltetrahydrofolyl-(gamma-L-Glu)(n) + L-glutamate + ATP = 10-formyltetrahydrofolyl-(gamma-L-Glu)(n+1) + ADP + phosphate + H(+) [RHEA:51904]

Sub-pathway: 5,6,7,8-tetrahydrofolate from 7,8-dihydrofolate
Step 1 of 1: dihydrofolate reductase (EC 1.5.1.3). Genes: NA2_00630 (K2N9M5)
  (6S)-5,6,7,8-tetrahydrofolate + NADP(+) = 7,8-dihydrofolate + NADPH + H(+) [RHEA:15009]

Not placed at a step:
Other members. Genes: NA2_15864 (K2ML43)
